Organism: Chenopodium quinoa
Source: MapMan bin assignment (MapMan store resource 546)

Genes assigned to this bin (2):
- aur62042671-ra
- aur62025537-ra

MapMan bin: RNA processing > pre-RNA splicing > U2-type-intron-specific major spliceosome > U4/U6 small nuclear ribonucleoprotein particle (snRNP) > protein factor (PRPF3)
Identifier: 16.1.1.3.1
Parent bin: RNA processing > pre-RNA splicing > U2-type-intron-specific major spliceosome > U4/U6 small nuclear ribonucleoprotein particle (snRNP)
